Protein modification > phosphorylation > atypical protein kinase (ABC1)
Beta vulgaris, MapMan bin assignment (PLAZA 5.0)

Identifier: 18.4.22
Parent bin: Protein modification > phosphorylation

Genes assigned to this bin (16):
EL10Ac1g01690, EL10Ac1g01741, EL10Ac1g01825, EL10Ac2g02437, EL10Ac2g02669, EL10Ac2g03246, EL10Ac2g03705, EL10Ac2g03734, EL10Ac2g04822, EL10Ac4g08042, EL10Ac4g08336, EL10Ac6g14732, EL10Ac7g17006, EL10Ac7g18083, EL10Ac8g20550, EL10Ac9g22671
